A KEGG organism pathway
Organism: Aureibaculum algae (Prokaryotes > Bacteria > Bacteroidota > Aureibaculum)
Derived from the reference map by orthology, which does not show that the pathway is active here.

Genes
* FF125_05150: 3'-5' exonuclease [K02342; EC 2.7.7.7]
* FF125_09170: DNA polymerase III subunit epsilon [K02342; EC 2.7.7.7]
* FF125_10255: exonuclease [K02342; EC 2.7.7.7]
* FF125_11875: DNA polymerase III subunit epsilon [K02342; EC 2.7.7.7]
* FF125_16600: 3'-5' exonuclease [K02342; EC 2.7.7.7]
* dnaE (FF125_04455): DNA polymerase III subunit alpha [K02337; EC 2.7.7.7]
* FF125_14680: DNA polymerase III subunit alpha [K02337; EC 2.7.7.7]
* dnaX (FF125_07950): DNA polymerase III subunit gamma/tau [K02343; EC 2.7.7.7]
* FF125_00840: DNA polymerase III subunit delta' [K02341; EC 2.7.7.7]
* holA (FF125_12565): DNA polymerase III subunit delta [K02340; EC 2.7.7.7]
* dnaN (FF125_08670): DNA polymerase III subunit beta [K02338; EC 2.7.7.7]
* dnaB (FF125_10185): replicative DNA helicase [K02314; EC 5.6.2.3]
* FF125_03205: DNA primase [K02316; EC 2.7.7.101]
* ssb (FF125_02890): single-stranded DNA-binding protein [K03111]
* FF125_12240: single-stranded DNA-binding protein [K03111]
* FF125_18205: single-stranded DNA-binding protein [K03111]
* FF125_19420: single-stranded DNA-binding protein [K03111]
* FF125_01215: ribonuclease H [K03469; EC 3.1.26.4]
* FF125_15200: ribonuclease HII [K03470; EC 3.1.26.4]
* polA (FF125_01590): DNA polymerase I [K02335; EC 2.7.7.7]
* ligA (FF125_16885): NAD-dependent DNA ligase LigA [K01972; EC 6.5.1.2]

The pathway described above: DNA replication - Aureibaculum algae
KEGG pathway fbe03030
Class: Genetic Information Processing > Replication and repair

A complex network of interacting proteins and enzymes is required for DNA replication. Generally, DNA replication follows a multistep enzymatic pathway. At the DNA replication fork, a DNA helicase (DnaB or MCM complex) precedes the DNA synthetic machinery and unwinds the duplex parental DNA in cooperation with the SSB or RPA. On the leading strand, replication occurs continuously in a 5 to 3 direction, whereas on the lagging strand, DNA replication occurs discontinuously by synthesis and joining of short Okazaki fragments. In prokaryotes, the leading strand replication apparatus consists of a DNA polymerase (pol III core), a sliding clamp (beta), and a clamp loader (gamma delta complex). The DNA primase (DnaG) is needed to form RNA primers. Normally, during replication of the lagging-strand DNA template, an RNA primer is removed either by an RNase H or by the 5 to 3 exonuclease activity of DNA pol I, and the DNA ligase joins the Okazaki fragments. In eukaryotes, three DNA polymerases (alpha, delta, and epsilon) have been identified. DNA primase forms a permanent complex with DNA polymerase alpha. PCNA and RFC function as a clamp and a clamp loader. FEN 1 and RNase H1 remove the RNA from the Okazaki fragments and DNA ligase I joins the DNA.
